Threonine biosynthesis in Natrinema J7-2

Genome GCF_000281695.1 (Euryarchaeota); 2 of 3 orthologous groups present.

- ThrB, Homoserine kinase (COG0083; EC 2.7.1.39): NJ7G_RS10320 (WP_008454884.1, 295 aa)
  L-homoserine + ATP = O-phospho-L-homoserine + ADP + H(+)
- ThrC, Threonine synthase (COG0498; EC 4.2.3.1): NJ7G_RS01050 (WP_014862721.1, 419 aa), NJ7G_RS08330 (WP_014864078.1, 396 aa), NJ7G_RS09130 (WP_049888243.1, 385 aa)
  O-phospho-L-homoserine + H2O = L-threonine + phosphate
Not found in this genome: SrkA (COG2334)
